# Peroxisome - Tremella mesenterica
KEGG pathway tms04146
Organism: Tremella mesenterica (Eukaryotes > Fungi > Basidiomycetes > Tremellomycetes)
The steps and any description are KEGG's general ones. This genome's genes are matched to them by orthology.
Class: Cellular Processes > Transport and catabolism

Peroxisomes are essential organelles that play a key role in redox signalling and lipid homeostasis. They contribute to many crucial metabolic processes such as fatty acid oxidation, biosynthesis of ether lipids and free radical detoxification. The biogenesis of peroxisomes starts with the early peroxins PEX3, PEX16 and PEX19 and proceeds via several steps. The import of membrane proteins into peroxisomes needs PEX19 for recognition, targeting and insertion via docking at PEX3. Matrix proteins in the cytosol are recognized by peroxisomal targeting signals (PTS) and transported to the docking complex at the peroxisomal membrane. Peroxisomes' deficiencies lead to severe and often fatal inherited peroxisomal disorders (PD). PDs are usually classified in two groups. The first group is disorders of peroxisome biogenesis which include Zellweger syndrome, and the second group is single peroxisomal enzyme deficiencies.

Interactions and regulation (reference wiring, genes placed by orthology):
Key: -> activation, -| inhibition, => induced expression, =| repressed expression, --- binding, -+- dissociation, ..> indirect effect, -/- lost interaction, ... state change.
TREMEDRAFT_67430 [PEX1] is linked to TREMEDRAFT_43062 [PEX6] (relation type not given)
TREMEDRAFT_67182 [PEX7] is linked to TREMEDRAFT_72687 [PEX5]/TREMEDRAFT_74315 [PEX5] (relation type not given)
TREMEDRAFT_72687 [PEX5]/TREMEDRAFT_74315 [PEX5] is linked to TREMEDRAFT_30508 [PEX14] (relation type not given)
TREMEDRAFT_66886 [PEX13] is linked to TREMEDRAFT_30508 [PEX14] (relation type not given)

Genes:
TREMEDRAFT_16146: hypothetical protein [K13335]
TREMEDRAFT_25343: hypothetical protein [K13336]
TREMEDRAFT_59734: hypothetical protein [K13337]
TREMEDRAFT_67430: hypothetical protein [K13338; EC 3.6.4.-]
TREMEDRAFT_43062: hypothetical protein [K13339; EC 3.6.4.-]
TREMEDRAFT_67182: hypothetical protein [K13341]
TREMEDRAFT_72687: hypothetical protein [K13342]
TREMEDRAFT_74315: hypothetical protein [K13342]
TREMEDRAFT_30508: hypothetical protein [K13343]
TREMEDRAFT_66886: hypothetical protein [K13344]
TREMEDRAFT_67766: hypothetical protein [K13345]
TREMEDRAFT_31565: hypothetical protein [K13346; EC 2.3.2.27]
TREMEDRAFT_68135: hypothetical protein [K06664; EC 2.3.2.27, 2.3.2.36]
TREMEDRAFT_29813: hypothetical protein [K13348]
TREMEDRAFT_64431: hypothetical protein [K13348]
TREMEDRAFT_67721: hypothetical protein [K13348]
TREMEDRAFT_70352: hypothetical protein [K13350]
TREMEDRAFT_68170: hypothetical protein [K13352]
TREMEDRAFT_29248: hypothetical protein [K13354]
TREMEDRAFT_62557: hypothetical protein [K13354]
TREMEDRAFT_67578: hypothetical protein [K13354]
TREMEDRAFT_70504: hypothetical protein [K00232; EC 1.3.3.6]
TREMEDRAFT_24802: hypothetical protein [K07513; EC 2.3.1.16]
TREMEDRAFT_70655: hypothetical protein [K13237; EC 1.3.1.124]
TREMEDRAFT_37467: hypothetical protein [K12663; EC 5.3.3.21]
TREMEDRAFT_32733: hypothetical protein [K15628; EC 7.6.2.4]
TREMEDRAFT_67105: hypothetical protein [K15628; EC 7.6.2.4]
TREMEDRAFT_27383: hypothetical protein [K01897; EC 6.2.1.3]
TREMEDRAFT_28579: hypothetical protein [K01897; EC 6.2.1.3]
TREMEDRAFT_70858: hypothetical protein [K01897; EC 6.2.1.3]
TREMEDRAFT_39849: hypothetical protein [K03426; EC 3.6.1.22]
TREMEDRAFT_67755: hypothetical protein [K00624; EC 2.3.1.7]
TREMEDRAFT_69087: hypothetical protein [K00624; EC 2.3.1.7]
TREMEDRAFT_70888: hypothetical protein [K00624; EC 2.3.1.7]
TREMEDRAFT_45959: hypothetical protein [K00830; EC 2.6.1.44, 2.6.1.45, 2.6.1.51]
TREMEDRAFT_66830: hypothetical protein [K00273; EC 1.4.3.3]
TREMEDRAFT_72515: hypothetical protein [K00031; EC 1.1.1.42]
TREMEDRAFT_41277: hypothetical protein [K00306; EC 1.5.3.1, 1.5.3.7]
TREMEDRAFT_60999: hypothetical protein [K00306; EC 1.5.3.1, 1.5.3.7]
TREMEDRAFT_71288: hypothetical protein [K00306; EC 1.5.3.1, 1.5.3.7]
TREMEDRAFT_70846: hypothetical protein [K01640; EC 4.1.3.4]
TREMEDRAFT_44294: hypothetical protein [K03781; EC 1.11.1.6]
TREMEDRAFT_44568: superoxide dismutase Cu-Zn [K04565; EC 1.15.1.1]
TREMEDRAFT_41411: hypothetical protein [K04564; EC 1.15.1.1]
